Oxidative phosphorylation in Pissodes castaneus

Class: Energy metabolism. Proteins placed by automatic annotation (unreviewed entries).

Member: cytochrome-c oxidase (EC 7.1.1.9). Genes: A0A0S2A3H0, A0A0S2A3I1, A0A0S2A3I7, A0A0S2A3J0, A0A0S2A3J2, A0A0S2A3J8, A0A0S2A3J9, A0A0S2A3K2, A0A0S2A3K6, A0A0S2A3K8, A0A0S2A3L0, A0A0S2A3L1, A0A0S2A3L2, A0A0S2A3M0, A0A0S2A3M2, A0A0S2A3M4, A0A0S2A3M7, A0A0S2A3M9, A0A0S2A3P7, A0A0S2A3Q2, A0A0S2A3R9, A0A0S2A3T0, A0A0S2A3U6, A0A0S2A498, A0A0S2A4B4, A0A0S2A4B5, A0A0S2A4C9, A0A0S2A4G2
  4 Fe(II)-[cytochrome c] + O2 + 8 H(+)(in) = 4 Fe(III)-[cytochrome c] + 2 H2O + 4 H(+)(out) [RHEA:11436]
